Organism: Mycobacterium terramassiliense. Proteins placed by automatic annotation (unreviewed entries).

Sub-pathway: selenocysteinyl-tRNA(Sec) from L-seryl-tRNA(Sec) (bacterial route)
Step 1 of 1: L-seryl-tRNA(Sec) selenium transferase (EC 2.9.1.1). Genes: selA (MTAB308_3587, A0A2U3NF15)
  L-seryl-tRNA(Sec) + selenophosphate + H(+) = L-selenocysteinyl-tRNA(Sec) + phosphate [RHEA:22728]

Pathway: selenocysteinyl-tRNA(Sec) biosynthesis (aminoacyl-trna biosynthesis) in Mycobacterium terramassiliense.
